Clusters of the STRING functional association network
Organism: Halorientalis sp. IM1011

Mixed, incl. Hydrolase activity, acting on acid carbon-carbon bonds, and Ribonuclease Z/Hydroxyacylglutathione hydrolase-like: AQL41232.1, AQL41233.1, AQL41234.1, AQL41235.1, AQL41237.1, AQL41282.1, AQL41283.1
Mostly uncharacterized, incl. Metal ion transmembrane transporter activity, and Ornithine cyclodeaminase, N-terminal: AQL42511.1, AQL42512.1, AQL42513.1, AQL42514.1, AQL42516.1, AQL42698.1, AQL42699.1, AQL42700.1, AQL42701.1, AQL42702.1, AQL42757.1, AQL42758.1, AQL44519.1, AQL42812.1, AQL42813.1, AQL42814.1, AQL42911.1, AQL42912.1, AQL42913.1, AQL42957.1, AQL42958.1, AQL42960.1, AQL42961.1, AQL43022.1, ala, AQL43268.1, crcB-3, crcB-4, AQL43270.1, AQL43593.1, AQL43594.1, AQL43595.1, AQL43600.1, AQL44273.1, AQL44274.1
Mostly uncharacterized, incl. ZIP Zinc transporter, and Putative fluoride ion transporter CrcB: AQL42511.1, AQL42512.1, AQL42513.1, AQL42514.1, AQL42516.1, AQL42698.1, AQL42699.1, AQL42700.1, AQL42701.1, AQL42702.1, AQL42812.1, AQL42813.1, AQL42814.1, AQL43268.1, crcB-3, crcB-4, AQL43270.1, AQL43593.1, AQL43594.1, AQL43595.1, AQL43600.1
Mixed, incl. ZIP Zinc transporter, and Uracil DNA N-glycosylase activity: AQL42511.1, AQL42512.1, AQL42513.1, AQL42514.1, AQL42516.1, AQL42698.1, AQL42699.1, AQL42700.1, AQL42701.1, AQL42702.1, AQL42812.1, AQL42813.1, AQL42814.1
Mixed, incl. Xenobiotic transport, and 3 iron, 4 sulfur cluster binding: AQL42698.1, AQL42699.1, AQL42700.1, AQL42701.1, AQL42702.1
Xylonate dehydratase activity, and 2-dehydro-3-deoxygluconokinase activity: AQL41475.1, AQL42326.1, AQL42649.1, AQL43430.1, AQL43438.1, AQL44348.1
Mixed, incl. Uracil DNA N-glycosylase activity, and Water Stress and Hypersensitive response: AQL42511.1, AQL42512.1, AQL42513.1, AQL42514.1, AQL42516.1
Mixed, incl. Putative fluoride ion transporter CrcB, and Metal ion transmembrane transporter activity: AQL43268.1, crcB-3, crcB-4, AQL43270.1, AQL43593.1, AQL43594.1, AQL43595.1, AQL43600.1
Mixed, incl. Ornithine cyclodeaminase, N-terminal, and 5-3 exodeoxyribonuclease activity: AQL42757.1, AQL42758.1, AQL44519.1, AQL42911.1, AQL42912.1, AQL42913.1, AQL42957.1, AQL42958.1, AQL42960.1, AQL42961.1, AQL43022.1, ala, AQL44273.1, AQL44274.1
Mixed, incl. Ornithine cyclodeaminase, N-terminal, and Regulation of signaling: AQL42911.1, AQL42912.1, AQL42913.1, AQL43022.1, ala, AQL44273.1, AQL44274.1
Mixed, incl. 5-3 exodeoxyribonuclease activity, and EamA domain: AQL42757.1, AQL42758.1, AQL44519.1, AQL42957.1, AQL42958.1, AQL42960.1, AQL42961.1
Mixed, incl. SprT-like, and Transcription factor TFIIB repeat: AQL43295.1, AQL43296.1, AQL43297.1, AQL43298.1, AQL43299.1
Mostly uncharacterized, incl. SHOCT domain, and Protein of unknown function DUF5518: AQL41309.1, AQL41407.1, AQL41410.1, AQL42068.1, AQL42069.1, AQL42070.1, AQL42469.1, AQL42470.1, AQL42673.1, AQL42674.1, AQL42676.1, AQL44512.1, AQL44513.1, AQL43536.1, AQL43538.1, AQL43539.1, AQL43726.1, AQL43727.1
Mostly uncharacterized, incl. SHOCT domain, and Uncharacterised conserved protein UCP021774: AQL41309.1, AQL42469.1, AQL42470.1, AQL42673.1, AQL42674.1, AQL42676.1, AQL44512.1, AQL44513.1, AQL43536.1, AQL43538.1, AQL43539.1
Mixed, incl. Uncharacterised conserved protein UCP021774, and Twin-arginine translocation pathway, signal sequence: AQL41309.1, AQL42673.1, AQL42674.1, AQL42676.1, AQL44512.1, AQL44513.1
Mixed, incl. SHOCT domain, and Alpha/beta hydrolase of unknown function (DUF900): AQL42469.1, AQL42470.1, AQL43536.1, AQL43538.1, AQL43539.1
Mixed, incl. Protein of unknown function DUF5518, and Twin-arginine translocation pathway, signal sequence: AQL41407.1, AQL41410.1, AQL42068.1, AQL42069.1, AQL42070.1, AQL43726.1, AQL43727.1
Mixed, incl. SnoaL-like domain, and Alpha/beta hydrolase fold: AQL41484.1, AQL41485.1, AQL41486.1, AQL41487.1, AQL41488.1, AQL41489.1, AQL41490.1
Mixed, incl. Oxidoreductase molybdopterin binding domain, and DnaJ domain: AQL41552.1, AQL41553.1, AQL41555.1, AQL41556.1, AQL43682.1, AQL43683.1, AQL43684.1, AQL43685.1
Amicyanin/Pseudoazurin, and Transmembrane: AQL43816.1, AQL43817.1, AQL44570.1, AQL43821.1, AQL43822.1, AQL43823.1, AQL43824.1
Mostly uncharacterized, incl. Transcription regulator PadR, N-terminal, and ArsR-like helix-turn-helix domain: AQL41312.1, AQL41313.1, AQL41314.1, AQL41315.1, AQL41762.1, AQL44449.1, AQL41764.1, AQL41765.1, AQL41804.1, AQL44452.1, AQL41807.1, AQL41808.1, AQL41809.1, AQL41973.1, AQL42082.1, AQL42083.1, AQL43353.1, AQL43355.1, AQL43356.1, AQL43358.1, AQL43359.1, AQL44144.1, AQL44145.1, AQL44146.1, AQL44147.1, AQL44148.1, AQL44304.1, AQL44305.1
Mostly uncharacterized, incl. Transcription regulator PadR, N-terminal, and Potassium channel domain: AQL41312.1, AQL41313.1, AQL41314.1, AQL41315.1, AQL41762.1, AQL44449.1, AQL41764.1, AQL41765.1, AQL41973.1, AQL42082.1, AQL42083.1, AQL43353.1, AQL43355.1, AQL43356.1, AQL43358.1, AQL43359.1, AQL44304.1, AQL44305.1
Mixed, incl. Transcription regulator PadR, N-terminal, and Metallopeptidase, catalytic domain superfamily: AQL41973.1, AQL42082.1, AQL42083.1, AQL43353.1, AQL43355.1, AQL43356.1, AQL43358.1, AQL43359.1, AQL44304.1, AQL44305.1
Mixed, incl. Metallopeptidase, catalytic domain superfamily: AQL43353.1, AQL43355.1, AQL43356.1, AQL43358.1, AQL43359.1
Transcription regulator PadR, N-terminal, and TrkA-C domain: AQL41973.1, AQL42082.1, AQL42083.1, AQL44304.1, AQL44305.1
Mixed, incl. Potassium channel domain, and Virulence factor BrkB: AQL41312.1, AQL41313.1, AQL41314.1, AQL41315.1, AQL41762.1, AQL44449.1, AQL41764.1, AQL41765.1
Mixed, incl. Protein of unknown function DUF4177, and HicA superfamily: AQL41804.1, AQL44452.1, AQL41807.1, AQL41808.1, AQL41809.1, AQL44144.1, AQL44145.1, AQL44146.1, AQL44147.1, AQL44148.1
Mixed, incl. ArsR-like helix-turn-helix domain: AQL41804.1, AQL44452.1, AQL41807.1, AQL41808.1, AQL41809.1
Mixed, incl. Protein of unknown function DUF4177, and HicA superfamily: AQL44144.1, AQL44145.1, AQL44146.1, AQL44147.1, AQL44148.1
Mostly uncharacterized, incl. DNA restriction-modification system, and Fucose metabolic process: AQL41211.1, AQL41212.1, AQL41213.1, AQL41214.1, AQL41215.1, AQL41634.1, AQL41635.1, AQL41636.1, AQL44443.1, AQL41637.1, AQL41638.1, AQL41639.1, AQL41640.1, AQL41641.1, AQL42126.1, AQL44478.1, AQL42386.1, AQL42387.1, AQL42388.1
Fucose metabolic process, and Transmembrane: AQL41634.1, AQL41635.1, AQL41636.1, AQL44443.1, AQL41637.1, AQL41638.1, AQL41639.1, AQL41640.1, AQL41641.1, AQL42126.1, AQL44478.1
Mixed, incl. P-loop containing nucleoside triphosphate hydrolase: AQL41637.1, AQL41638.1, AQL41639.1, AQL41640.1, AQL41641.1
Mixed, incl. DNA restriction-modification system: AQL41211.1, AQL41212.1, AQL41213.1, AQL41214.1, AQL41215.1
Mixed, incl. LexA-binding, inner membrane-associated putative hydrolase, and Cell wall: AQL41535.1, AQL41536.1, AQL41537.1, AQL44067.1, AQL44068.1
Mixed, incl. Lamin tail domain, and Aspartic-type peptidase activity: AQL44475.1, AQL42084.1, AQL42085.1, AQL42086.1, AQL43465.1, AQL43466.1, AQL43467.1, AQL43468.1
Mixed, incl. 2Fe-2S iron-sulfur cluster binding domain, and Cytochrome P450: AQL41542.1, AQL41825.1, AQL41873.1, AQL41888.1, AQL42028.1, AQL42076.1, AQL42319.1, AQL44495.1, AQL42797.1, AQL43137.1, AQL43374.1, AQL43779.1, AQL43890.1
Mostly uncharacterized, incl. NUBPL iron-transfer P-loop NTPase, and Sulfur compound transmembrane transporter activity: AQL42585.1, AQL42586.1, AQL42587.1, AQL42590.1, AQL42591.1, AQL42945.1, AQL42947.1, AQL44527.1, AQL42948.1, AQL42949.1, AQL42950.1, AQL42951.1, AQL42952.1
NUBPL iron-transfer P-loop NTPase, and Coiled coil: AQL42948.1, AQL42949.1, AQL42950.1, AQL42951.1, AQL42952.1
Mixed, incl. Sulfur compound transmembrane transporter activity, and GAF and HTH_10 associated domain: AQL42585.1, AQL42586.1, AQL42587.1, AQL42590.1, AQL42591.1
2Fe-2S iron-sulfur cluster binding domain, and Cytochrome P450: AQL41542.1, AQL41873.1, AQL41888.1, AQL44495.1, AQL42797.1, AQL43137.1, AQL43779.1
